Fatty acid biosynthesis in Nocardia araoensis NBRC 100135
Subsystem of 1206722.4 (emmamglass/ProbioticsAndWomensHealth), a genome-scale metabolic model of Nocardia araoensis NBRC 100135. It holds 44 reactions and 102 genes.
The model file names no subsystems; reactions are grouped by the subsystem or pathway that their identifiers have in BiGG, VMH, KEGG or MetaCyc, so a group may be only a fragment of its pathway.
Gene identifiers with a prefix, such as noz:DMB37_38025, appear to be sequence matches in KEGG and can belong to other species.

1. ACCOACr (rxn38011_c), EC 6.4.1.2
   H2CO3 + ATP + Acetyl-CoA -> Malonyl-CoA + ADP + Phosphate + H+  (cytosol)
   Genes: noz:DMB37_38025 or nad:NCTC11293_01839 or noz:DMB37_03545 or nbr:O3I_034950 or ncy:NOCYR_1673 or ssyi:EKG83_16335 or lfr:LC40_0226 or fal:FRAAL3198 or nfa:NFA_50380 or noz:DMB37_38030

2. FabD (rxn30156_c), EC 2.3.1.39, 2.3.1.85, 2.3.1.86
   H+ + Malonyl-CoA + ACP <-> CoA + Malonyl-acyl-carrierprotein-  (cytosol)
   Genes: spun:BFF78_19305 or nod:FOH10_06510 or nno:NONO_c04040 or csan:E3227_01635 or noz:DMB37_28650 or nah:F5544_22565

3. 3-oxo-hexanoyl-[acyl-carrier protein] synthase (rxn38482_c), EC 2.3.1.179, 2.3.1.180, 2.3.1.41
   Butyryl-ACP + Malonyl-acyl-carrierprotein- <-> CO2 + 3-Oxohexanoyl-[acp] + ACP  (cytosol)
   Genes: ahg:AHOG_23330 or aab:A4R43_18085 or nah:F5544_16225 or src:M271_40505 or acta:C1701_06050 or csan:E3227_01635 or noz:DMB37_28650 or src:M271_39565

4. 3-Hydroxyhexanoyl-[Acyl-Carrier Protein] Reductase (rxn38484_c), EC 1.1.1.100, 2.3.1.85, 2.3.1.86
   D-3-Hydroxyhexanoyl-[acp] + NADP <-> 3-Oxohexanoyl-[acp] + NADPH  (cytosol)
   Genes: smaf:D781_0567 or nfr:ERS450000_05582 or noz:DMB37_16020 or fse:DI487_14915 or ati:AL072_18905 or falb:HYN59_17365 or ndk:I601_0570 or rrz:CS378_14535 or psyh:D0S48_15960 or dwd:DSCW_59070 or abac:LuPra_04426 or amd:AMED_4941 or mpal:BO218_11290 or ncy:NOCYR_5324 or nbr:O3I_030875 or psub:Pelsub_P0924 or bgz:XH91_05215 or sma:SAVERM_2370 or sacg:FDZ84_06455 or csan:E3227_01635 or nah:F5544_29565 or lrz:BJI69_20945 or bsd:BLASA_4409 or gta:BCM27_05025 or nbr:O3I_001715 or thi:THI_2930 or nfa:NFA_4850 or rhj:HZY79_13340 or mio:AOA12_02785 or noz:DMB37_28650 or rha:RHA1_ro05791 or brw:GOP56_10450 or ntp:CRH09_39110 or cwo:Cwoe_2839 or nbr:O3I_002655 or mnv:MNVI_06170 or scya:EJ357_29830 or svt:SVTN_03390 or dwd:DSCW_59060 or nbr:O3I_020150 or kfl:Kfla_6344 or ach:Achl_3307 or pko:PKOR_18575

5. 3-oxoacyl-[acyl-carrier-protein] synthase (rxn31276_c), EC 2.3.1.179, 2.3.1.180, 2.3.1.41
   Myristoyl-ACP + Malonyl-acyl-carrierprotein- <-> CO2 + 3-oxohexadecanoyl-acp + ACP  (cytosol)
   Genes: ahg:AHOG_23330 or aab:A4R43_18085 or nah:F5544_16225 or src:M271_40505 or acta:C1701_06050 or csan:E3227_01635 or noz:DMB37_28650 or src:M271_39565

6. (3R)-3-Hydroxypalmitoyl-[acyl-carrier-protein]:NADP+ oxidoreductase (rxn31257_c), EC 1.1.1.100, 2.3.1.85, 2.3.1.86
   R-3-hydroxypalmitoyl-acyl-carrierprotein- + NADP + 2 H+ <-> 3-oxohexadecanoyl-acp + NADPH  (cytosol)
   Genes: smaf:D781_0567 or nfr:ERS450000_05582 or noz:DMB37_16020 or fse:DI487_14915 or ati:AL072_18905 or falb:HYN59_17365 or ndk:I601_0570 or rrz:CS378_14535 or psyh:D0S48_15960 or dwd:DSCW_59070 or abac:LuPra_04426 or amd:AMED_4941 or mpal:BO218_11290 or ncy:NOCYR_5324 or nbr:O3I_030875 or psub:Pelsub_P0924 or bgz:XH91_05215 or sma:SAVERM_2370 or sacg:FDZ84_06455 or csan:E3227_01635 or nah:F5544_29565 or lrz:BJI69_20945 or bsd:BLASA_4409 or gta:BCM27_05025 or nbr:O3I_001715 or thi:THI_2930 or nfa:NFA_4850 or rhj:HZY79_13340 or mio:AOA12_02785 or noz:DMB37_28650 or rha:RHA1_ro05791 or brw:GOP56_10450 or ntp:CRH09_39110 or cwo:Cwoe_2839 or nbr:O3I_002655 or mnv:MNVI_06170 or scya:EJ357_29830 or svt:SVTN_03390 or dwd:DSCW_59060 or nbr:O3I_020150 or kfl:Kfla_6344 or ach:Achl_3307 or pko:PKOR_18575

7. 3-oxo-decanoyl-[acyl-carrier protein] synthase (rxn38486_c), EC 2.3.1.179, 2.3.1.180, 2.3.1.41
   Octanoyl-ACP + Malonyl-acyl-carrierprotein- <-> CO2 + 3-oxodecanoyl-acp + ACP  (cytosol)
   Genes: ahg:AHOG_23330 or aab:A4R43_18085 or nah:F5544_16225 or src:M271_40505 or acta:C1701_06050 or csan:E3227_01635 or noz:DMB37_28650 or src:M271_39565

8. (3R)-3-Hydroxydecanoyl-[acyl-carrier-protein]:NADP+ oxidoreductase (rxn31255_c), EC 1.1.1.100, 2.3.1.85, 2.3.1.86
   (R)-3-Hydroxydecanoyl-[acyl-carrier protein] + NADP <-> 3-oxodecanoyl-acp + NADPH + H+  (cytosol)
   Genes: smaf:D781_0567 or nfr:ERS450000_05582 or noz:DMB37_16020 or fse:DI487_14915 or ati:AL072_18905 or falb:HYN59_17365 or ndk:I601_0570 or rrz:CS378_14535 or psyh:D0S48_15960 or dwd:DSCW_59070 or abac:LuPra_04426 or amd:AMED_4941 or mpal:BO218_11290 or ncy:NOCYR_5324 or nbr:O3I_030875 or psub:Pelsub_P0924 or bgz:XH91_05215 or sma:SAVERM_2370 or sacg:FDZ84_06455 or csan:E3227_01635 or nah:F5544_29565 or lrz:BJI69_20945 or bsd:BLASA_4409 or gta:BCM27_05025 or nbr:O3I_001715 or thi:THI_2930 or nfa:NFA_4850 or rhj:HZY79_13340 or mio:AOA12_02785 or noz:DMB37_28650 or rha:RHA1_ro05791 or brw:GOP56_10450 or ntp:CRH09_39110 or cwo:Cwoe_2839 or nbr:O3I_002655 or mnv:MNVI_06170 or scya:EJ357_29830 or svt:SVTN_03390 or dwd:DSCW_59060 or nbr:O3I_020150 or kfl:Kfla_6344 or ach:Achl_3307 or pko:PKOR_18575

9. Beta-Ketoacyl-Acp Synthetase (rxn38490_c), EC 2.3.1.179, 2.3.1.180, 2.3.1.41
   Dodecanoyl-ACP + Malonyl-acyl-carrierprotein- <-> CO2 + 3-oxotetradecanoyl-acp + ACP  (cytosol)
   Genes: ahg:AHOG_23330 or aab:A4R43_18085 or nah:F5544_16225 or src:M271_40505 or acta:C1701_06050 or csan:E3227_01635 or noz:DMB37_28650 or src:M271_39565

10. 3-Oxo-Meristoyl-[Acyl-Carrier Protein] Reductase (rxn38492_c), EC 1.1.1.100, 2.3.1.85, 2.3.1.86
   HMA + NADP <-> 3-oxotetradecanoyl-acp + NADPH  (cytosol)
   Genes: smaf:D781_0567 or nfr:ERS450000_05582 or noz:DMB37_16020 or fse:DI487_14915 or ati:AL072_18905 or falb:HYN59_17365 or ndk:I601_0570 or rrz:CS378_14535 or psyh:D0S48_15960 or dwd:DSCW_59070 or abac:LuPra_04426 or amd:AMED_4941 or mpal:BO218_11290 or ncy:NOCYR_5324 or nbr:O3I_030875 or psub:Pelsub_P0924 or bgz:XH91_05215 or sma:SAVERM_2370 or sacg:FDZ84_06455 or csan:E3227_01635 or nah:F5544_29565 or lrz:BJI69_20945 or bsd:BLASA_4409 or gta:BCM27_05025 or nbr:O3I_001715 or thi:THI_2930 or nfa:NFA_4850 or rhj:HZY79_13340 or mio:AOA12_02785 or noz:DMB37_28650 or rha:RHA1_ro05791 or brw:GOP56_10450 or ntp:CRH09_39110 or cwo:Cwoe_2839 or nbr:O3I_002655 or mnv:MNVI_06170 or scya:EJ357_29830 or svt:SVTN_03390 or dwd:DSCW_59060 or nbr:O3I_020150 or kfl:Kfla_6344 or ach:Achl_3307 or pko:PKOR_18575

11. 3-oxo-octanoyl-[acyl-carrier protein] synthase (rxn38485_c), EC 2.3.1.179, 2.3.1.180, 2.3.1.41
   Hexanoyl-ACP + H+ + Malonyl-acyl-carrierprotein- <-> CO2 + 3-oxooctanoyl-acp + ACP  (cytosol)
   Genes: ahg:AHOG_23330 or aab:A4R43_18085 or nah:F5544_16225 or src:M271_40505 or acta:C1701_06050 or csan:E3227_01635 or noz:DMB37_28650 or src:M271_39565

12. (3R)-3-Hydroxyoctanoyl-[acyl-carrier-protein]:NADP+ oxidoreductase (rxn31256_c), EC 1.1.1.100, 2.3.1.85, 2.3.1.86
   (R)-3-Hydroxyoctanoyl-[acyl-carrier protein] + NADP <-> 3-oxooctanoyl-acp + NADPH + H+  (cytosol)
   Genes: smaf:D781_0567 or nfr:ERS450000_05582 or noz:DMB37_16020 or fse:DI487_14915 or ati:AL072_18905 or falb:HYN59_17365 or ndk:I601_0570 or rrz:CS378_14535 or psyh:D0S48_15960 or dwd:DSCW_59070 or abac:LuPra_04426 or amd:AMED_4941 or mpal:BO218_11290 or ncy:NOCYR_5324 or nbr:O3I_030875 or psub:Pelsub_P0924 or bgz:XH91_05215 or sma:SAVERM_2370 or sacg:FDZ84_06455 or csan:E3227_01635 or nah:F5544_29565 or lrz:BJI69_20945 or bsd:BLASA_4409 or gta:BCM27_05025 or nbr:O3I_001715 or thi:THI_2930 or nfa:NFA_4850 or rhj:HZY79_13340 or mio:AOA12_02785 or noz:DMB37_28650 or rha:RHA1_ro05791 or brw:GOP56_10450 or ntp:CRH09_39110 or cwo:Cwoe_2839 or nbr:O3I_002655 or mnv:MNVI_06170 or scya:EJ357_29830 or svt:SVTN_03390 or dwd:DSCW_59060 or nbr:O3I_020150 or kfl:Kfla_6344 or ach:Achl_3307 or pko:PKOR_18575

13. Acetoacetyl-[Acyl-Carrier Protein] Synthase (rxn37965_c), EC 2.3.1.179, 2.3.1.180, 2.3.1.41
   Acetyl-ACP + Malonyl-acyl-carrierprotein- <-> CO2 + Acetoacetyl-ACP + ACP  (cytosol)
   Genes: ahg:AHOG_23330 or aab:A4R43_18085 or nah:F5544_16225 or src:M271_40505 or acta:C1701_06050 or csan:E3227_01635 or noz:DMB37_28650 or src:M271_39565

14. (3R)-3-Hydroxybutanoyl-[acyl-carrier protein]:NADP+ oxidoreductase (rxn31254_c), EC 1.1.1.100, 2.3.1.85, 2.3.1.86
   (R)-3-Hydroxybutanoyl-[acyl-carrier protein] + NADP <-> Acetoacetyl-ACP + NADPH  (cytosol)
   Genes: smaf:D781_0567 or nfr:ERS450000_05582 or noz:DMB37_16020 or fse:DI487_14915 or ati:AL072_18905 or falb:HYN59_17365 or ndk:I601_0570 or rrz:CS378_14535 or psyh:D0S48_15960 or dwd:DSCW_59070 or abac:LuPra_04426 or amd:AMED_4941 or mpal:BO218_11290 or ncy:NOCYR_5324 or nbr:O3I_030875 or psub:Pelsub_P0924 or bgz:XH91_05215 or sma:SAVERM_2370 or sacg:FDZ84_06455 or csan:E3227_01635 or nah:F5544_29565 or lrz:BJI69_20945 or bsd:BLASA_4409 or gta:BCM27_05025 or nbr:O3I_001715 or thi:THI_2930 or nfa:NFA_4850 or rhj:HZY79_13340 or mio:AOA12_02785 or noz:DMB37_28650 or rha:RHA1_ro05791 or brw:GOP56_10450 or ntp:CRH09_39110 or cwo:Cwoe_2839 or nbr:O3I_002655 or mnv:MNVI_06170 or scya:EJ357_29830 or svt:SVTN_03390 or dwd:DSCW_59060 or nbr:O3I_020150 or kfl:Kfla_6344 or ach:Achl_3307 or pko:PKOR_18575

15. 3-oxo-dodecanoyl-[acyl-carrier protein] synthase (rxn38487_c), EC 2.3.1.179, 2.3.1.180, 2.3.1.41
   Decanoyl-ACP + Malonyl-acyl-carrierprotein- <-> CO2 + 3-oxododecanoyl-acp + ACP  (cytosol)
   Genes: ahg:AHOG_23330 or aab:A4R43_18085 or nah:F5544_16225 or src:M271_40505 or acta:C1701_06050 or csan:E3227_01635 or noz:DMB37_28650 or src:M271_39565

16. 3-Oxo-Dodecanoyl-[Acyl-Carrier Protein] Reductase (rxn38489_c), EC 1.1.1.100, 2.3.1.85, 2.3.1.86
   D-3-Hydroxydodecanoyl-[acp] + NADP <-> 3-oxododecanoyl-acp + NADPH  (cytosol)
   Genes: smaf:D781_0567 or nfr:ERS450000_05582 or noz:DMB37_16020 or fse:DI487_14915 or ati:AL072_18905 or falb:HYN59_17365 or ndk:I601_0570 or rrz:CS378_14535 or psyh:D0S48_15960 or dwd:DSCW_59070 or abac:LuPra_04426 or amd:AMED_4941 or mpal:BO218_11290 or ncy:NOCYR_5324 or nbr:O3I_030875 or psub:Pelsub_P0924 or bgz:XH91_05215 or sma:SAVERM_2370 or sacg:FDZ84_06455 or csan:E3227_01635 or nah:F5544_29565 or lrz:BJI69_20945 or bsd:BLASA_4409 or gta:BCM27_05025 or nbr:O3I_001715 or thi:THI_2930 or nfa:NFA_4850 or rhj:HZY79_13340 or mio:AOA12_02785 or noz:DMB37_28650 or rha:RHA1_ro05791 or brw:GOP56_10450 or ntp:CRH09_39110 or cwo:Cwoe_2839 or nbr:O3I_002655 or mnv:MNVI_06170 or scya:EJ357_29830 or svt:SVTN_03390 or dwd:DSCW_59060 or nbr:O3I_020150 or kfl:Kfla_6344 or ach:Achl_3307 or pko:PKOR_18575

17. 3-Oxoacyl-[Acyl-Carrier-Protein] Synthase Homolog (rxn30096_c), EC 2.3.1.-, 2.3.1.179, 2.3.1.41
   hexadecanoyl-acp + H+ + Malonyl-acyl-carrierprotein- <-> 3-Oxostearoyl-[acp] + CO2 + ACP  (cytosol)
   Genes: ahg:AHOG_23330 or aab:A4R43_18085 or nah:F5544_16225 or src:M271_40505 or acta:C1701_06050 or csan:E3227_01635 or noz:DMB37_28650 or src:M271_39565

18. 3-oxoacyl-[acyl-carrier-protein] synthase III, beta-ketoacyl-ACP synthase III / 3-ketoacyl-acyl carrier protein synthase III (KAS III) (rxn31225_c), EC 2.3.1.179, 2.3.1.180, 2.3.1.38
   Acetyl-CoA + ACP <-> CoA + Acetyl-ACP  (cytosol)
   Genes: csan:E3227_01635 or noz:DMB37_28650

19. Fatty-Acyl-Acp Hydrolase (N-C8:0) (rxn34727_c), EC 3.1.2.-, 3.1.2.14
   H2O + Octanoyl-ACP <-> octanoate + H+ + ACP  (cytosol)
   Genes: gpi:GPICK_04180 or nde:NIDE2157

20. Fatty-Acyl-Acp Hydrolase (N-C10:0) (rxn34719_c), EC 3.1.2.-, 3.1.2.14
   H2O + Decanoyl-ACP <-> Decanoate + H+ + ACP  (cytosol)
   Genes: gpi:GPICK_04180 or nde:NIDE2157

21. 3.1.2.21-RXN (rxn37968_c), EC 3.1.2.14
   H2O + Dodecanoyl-ACP <-> ddca + H+ + ACP  (cytosol)
   Genes: gpi:GPICK_04180 or nde:NIDE2157

22. Acyl-Coenzyme A Ligase (rxn37337_c), EC 6.2.1.3
   Palmitate + ATP + CoA -> PPi + AMP + H+ + Palmitoyl-CoA  (cytosol)
   Genes: hau:Haur_1692 or nno:NONO_c35380 or bbr:BB0657 or asoc:CB4_02826 or myv:G155_28605 or rcr:NCTC10994_02945 or amq:AMETH_4397 or noz:DMB37_23805 or noz:DMB37_01700 or nbr:O3I_014310 or mpa:MAP_3601 or nah:F5544_22320 or noz:DMB37_37990 or actw:F7P10_04615 or ptx:ABW99_19510 or ncy:NOCYR_4430 or nfr:ERS450000_00974 or kco:BWI95_19465 or pfl:PFL_3528 or pset:THL1_3625 or nfa:NFA_32170 or nsl:BOX37_15440 or nno:NONO_c38320 or fre:Franean1_2941 or pdr:H681_12310 or nbr:O3I_035605 or pstg:E8M01_23475 or abq:ABAZ39_06070 or nsr:NS506_04760 or pcay:FRD00_02415 or rop:ROP_53050 or kyr:CVV65_11955 or bli:BL01325 or mfc:BRM9_0243 or sth:STH619

23. Fatty-Acid Synthase (rxn31323_c), EC 2.3.1.85, 2.3.1.86, 4.2.1.58
   (R)-3-Hydroxyoctanoyl-[acyl-carrier protein] <-> (2E)-Octenoyl-[acp] + H2O  (cytosol)
   Genes: rgr:FZ934_16930 or csan:E3227_01635 or noz:DMB37_28650

24. Trans Oct-2-Enoyl-[Acp] Reductase (rxn25746_c), EC 1.3.1.9, 2.3.1.86
   NAD + Octanoyl-ACP <-> NADH + H+ + (2E)-Octenoyl-[acp]  (cytosol)
   Genes: csan:E3227_01635 or noz:DMB37_28650 or caba:SBC2_30110

25. Enoyl-[Acyl-Carrier-Protein] Reductase (Nadph) (N-C8:0) (rxn34718_c), EC 1.3.1.10, 1.3.1.39, 2.3.1.85
   NADPH + H+ + (2E)-Octenoyl-[acp] <-> NADP + Octanoyl-ACP  (cytosol)
   Genes: caba:SBC2_30110

26. Fatty-Acid Synthase (rxn31322_c), EC 2.3.1.85, 2.3.1.86, 4.2.1.58
   D-3-Hydroxyhexanoyl-[acp] <-> (2E)-Hexenoyl-[acp] + H2O  (cytosol)
   Genes: rgr:FZ934_16930 or csan:E3227_01635 or noz:DMB37_28650

27. Trans Hex-2-Enoyl-[Acp]-Reductase (rxn25745_c), EC 1.3.1.9, 2.3.1.86
   NAD + Hexanoyl-ACP <-> NADH + H+ + (2E)-Hexenoyl-[acp]  (cytosol)
   Genes: csan:E3227_01635 or noz:DMB37_28650 or caba:SBC2_30110

28. Enoyl-[Acyl-Carrier-Protein] Reductase (Nadph) (N-C6:0) (rxn34717_c), EC 1.3.1.10, 1.3.1.39, 2.3.1.85
   NADPH + H+ + (2E)-Hexenoyl-[acp] <-> NADP + Hexanoyl-ACP  (cytosol)
   Genes: caba:SBC2_30110

29. Fatty-Acid Synthase (rxn31324_c), EC 2.3.1.85, 2.3.1.86, 4.2.1.58
   (R)-3-Hydroxydecanoyl-[acyl-carrier protein] <-> H2O + H+ + (2E)-Decenoyl-[acp]  (cytosol)
   Genes: rgr:FZ934_16930 or csan:E3227_01635 or noz:DMB37_28650

30. decenoyl-[acyl-carrier-protein] delta2-trans-delta3-cis-isomerase (rxn07455_c), EC 5.3.3.14
   (2E)-Decenoyl-[acp] <-> cis-3-Decenoyl-[acyl-carrier protein]  (cytosol)
   Genes: rgr:FZ934_16930

31. 2enoyl-acp reductase (c10:0) (rxn31272_c), EC 1.3.1.9, 2.3.1.86
   NAD + Decanoyl-ACP <-> NADH + 2 H+ + (2E)-Decenoyl-[acp]  (cytosol)
   Genes: csan:E3227_01635 or noz:DMB37_28650 or caba:SBC2_30110

32. Enoyl-[Acyl-Carrier-Protein] Reductase (Nadph) (N-C10:0) (rxn34709_c), EC 1.3.1.10, 2.3.1.85
   NADPH + 2 H+ + (2E)-Decenoyl-[acp] <-> NADP + Decanoyl-ACP  (cytosol)
   Genes: caba:SBC2_30110

33. Crotonoyl-[Acyl-Carrier-Protein] Hydratase (rxn31321_c), EC 4.2.1.58
   (R)-3-Hydroxybutanoyl-[acyl-carrier protein] <-> But-2-enoyl-[acyl-carrier protein] + H2O  (cytosol)
   Genes: rgr:FZ934_16930 or csan:E3227_01635 or noz:DMB37_28650

34. 2enoyl-acp reductase (c4:0) (rxn31253_c), EC 1.3.1.9, 2.3.1.86
   NAD + Butyryl-ACP <-> NADH + 2 H+ + But-2-enoyl-[acyl-carrier protein]  (cytosol)
   Genes: csan:E3227_01635 or noz:DMB37_28650 or caba:SBC2_30110

35. Enoyl-[Acyl-Carrier-Protein] Reductase (Nadph) (N-C4:0) (rxn34716_c), EC 1.3.1.10
   NADPH + 2 H+ + But-2-enoyl-[acyl-carrier protein] <-> NADP + Butyryl-ACP  (cytosol)
   Genes: caba:SBC2_30110

36. Fatty-Acid Synthase (rxn31325_c), EC 2.3.1.85, 2.3.1.86, 4.2.1.58
   D-3-Hydroxydodecanoyl-[acp] <-> (2E)-Dodecenoyl-[acp] + H2O  (cytosol)
   Genes: rgr:FZ934_16930 or csan:E3227_01635 or noz:DMB37_28650

37. Trans Dodec-2-Enoyl-[Acp] Reductase (rxn25749_c), EC 1.3.1.9, 2.3.1.86
   NAD + Dodecanoyl-ACP <-> NADH + 2 H+ + (2E)-Dodecenoyl-[acp]  (cytosol)
   Genes: csan:E3227_01635 or noz:DMB37_28650 or caba:SBC2_30110

38. Enoyl-[Acyl-Carrier-Protein] Reductase (Nadph) (N-C12:0) (rxn34710_c), EC 1.3.1.10, 1.3.1.39, 2.3.1.85
   NADPH + 2 H+ + (2E)-Dodecenoyl-[acp] <-> NADP + Dodecanoyl-ACP  (cytosol)
   Genes: caba:SBC2_30110

39. Fatty-Acid Synthase (rxn31326_c), EC 2.3.1.85, 2.3.1.86, 4.2.1.59
   HMA <-> (2E)-Tetradecenoyl-[acp] + H2O  (cytosol)
   Genes: rgr:FZ934_16930 or csan:E3227_01635 or noz:DMB37_28650

40. C-acyltransferase(decarboxylating, oxoacyl- and enoyl-reducing) (rxn31275_c), EC 1.3.1.9, 2.3.1.86
   NAD + Myristoyl-ACP <-> NADH + 2 H+ + (2E)-Tetradecenoyl-[acp]  (cytosol)
   Genes: csan:E3227_01635 or noz:DMB37_28650 or caba:SBC2_30110

41. C-acyltransferase(decarboxylating, oxoacyl- and enoyl-reducing and (rxn30116_c), EC 1.3.1.10, 2.3.1.85
   NADP + Myristoyl-ACP <-> NADPH + 2 H+ + (2E)-Tetradecenoyl-[acp]  (cytosol)
   Genes: caba:SBC2_30110

42. Fatty-Acid Synthase (rxn31327_c), EC 2.3.1.85, 2.3.1.86, 4.2.1.61
   2 H+ + R-3-hydroxypalmitoyl-acyl-carrierprotein- <-> (2E)-Hexadecenoyl-[acp] + H2O  (cytosol)
   Genes: rgr:FZ934_16930 or csan:E3227_01635 or noz:DMB37_28650

43. 2enoyl-acp reductase (c16:0) (rxn31277_c), EC 1.3.1.9, 2.3.1.86
   NAD + hexadecanoyl-acp <-> NADH + H+ + (2E)-Hexadecenoyl-[acp]  (cytosol)
   Genes: csan:E3227_01635 or noz:DMB37_28650 or caba:SBC2_30110

44. Hexadecanoyl-[Acyl-Carrier Protein:Malonyl-Coa (rxn31887_c), EC 1.3.1.10, 2.3.1.85
   NADPH + H+ + (2E)-Hexadecenoyl-[acp] <-> NADP + hexadecanoyl-acp  (cytosol)
   Genes: caba:SBC2_30110